A KEGG organism pathway
Organism: Mycetocola zhujimingii (Prokaryotes > Bacteria > Actinomycetota > Mycetocola)
Genes are placed on KEGG's reference pathway by orthology. The organism may not use every step.

Reaction sequence 1
1. Pyruvate + Thiamin diphosphate => 2-(alpha-Hydroxyethyl)thiamine diphosphate. Pyruvate + Thiamin diphosphate <=> 2-(alpha-Hydroxyethyl)thiamine diphosphate + CO2 (R00014, EC 1.2.4.1). Catalysed by pyruvate dehydrogenase E1 component: aceE (C3E77_07850).
2. 2-(alpha-Hydroxyethyl)thiamine diphosphate + Enzyme N6-(lipoyl)lysine <=> [Dihydrolipoyllysine-residue acetyltransferase] S-acetyldihydrolipoyllysine + Thiamin diphosphate (R03270, EC 1.2.4.1). Catalysed by pyruvate dehydrogenase E1 component: aceE.
3. [Dihydrolipoyllysine-residue acetyltransferase] S-acetyldihydrolipoyllysine <=> Acetyl-CoA + Enzyme N6-(dihydrolipoyl)lysine. Acetyl-CoA + Enzyme N6-(dihydrolipoyl)lysine <=> CoA + [Dihydrolipoyllysine-residue acetyltransferase] S-acetyldihydrolipoyllysine (R02569, EC 2.3.1.12). Catalysed by pyruvate dehydrogenase E2 component (dihydrolipoyllysine-residue acetyltransferase): sucB (C3E77_07720).
  Alternative to steps 1-3: Pyruvate => Acetyl-CoA. Pyruvate + CoA + NAD+ <=> Acetyl-CoA + CO2 + NADH + H+ (R00209, EC 1.2.1.104). Catalysed by pyruvate dehydrogenase E1 component: aceE; dihydrolipoyl dehydrogenase: lpdA (C3E77_07715); pyruvate dehydrogenase E2 component (dihydrolipoyllysine-residue acetyltransferase): sucB.
4. Enzyme N6-(dihydrolipoyl)lysine <=> Enzyme N6-(lipoyl)lysine. Enzyme N6-(dihydrolipoyl)lysine + NAD+ <=> Enzyme N6-(lipoyl)lysine + NADH + H+ (R07618, EC 1.8.1.4). Catalysed by dihydrolipoyl dehydrogenase: lpdA.

Reaction sequence 2
1. Acetyl-CoA <=> Acetyl phosphate. Acetyl-CoA + Orthophosphate <=> CoA + Acetyl phosphate (R00230, EC 2.3.1.8). Catalysed by phosphate acetyltransferase: C3E77_02595.
2. Acetyl phosphate <=> Acetate. ATP + Acetate <=> ADP + Acetyl phosphate (R00315, EC 2.7.2.1). Catalysed by acetate kinase: C3E77_02600.

Further reactions
  Phosphoenolpyruvate => Pyruvate. ATP + Pyruvate <=> ADP + Phosphoenolpyruvate (R00200, EC 2.7.1.40). Catalysed by pyruvate kinase: pyk (C3E77_07225).
  Acetyl phosphate => Acetate. Acetyl phosphate + H2O <=> Acetate + Orthophosphate (R00317, EC 3.6.1.7). Catalysed by acylphosphatase: C3E77_13745.
  Acetate <=> Acetyl adenylate. ATP + Acetate <=> Diphosphate + Acetyl adenylate (R00316, EC 6.2.1.1). Catalysed by acetyl-CoA synthetase: acs (C3E77_03135), acs (C3E77_13070).
  Acetyl adenylate <=> Acetyl-CoA. Acetyl adenylate + CoA <=> AMP + Acetyl-CoA (R00236, EC 6.2.1.1). Catalysed by acetyl-CoA synthetase: acs.
  Acetyl-CoA => Acetoacetyl-CoA. 2 Acetyl-CoA <=> CoA + Acetoacetyl-CoA (R00238, EC 2.3.1.9). Catalysed by acetyl-CoA C-acetyltransferase: C3E77_01240, C3E77_04445, C3E77_05990, C3E77_12090.
  Acetyl-CoA => (S)-Malate. (S)-Malate + CoA <=> Acetyl-CoA + H2O + Glyoxylate (R00472, EC 2.3.3.9). Catalysed by malate synthase: C3E77_02100.
  Pyruvate => Oxaloacetate. ATP + Pyruvate + HCO3- <=> ADP + Orthophosphate + Oxaloacetate (R00344, EC 6.4.1.1). Catalysed by pyruvate carboxylase: C3E77_06370.
  Pyruvate => Acetate. Pyruvate + Ubiquinone + H2O <=> Acetate + Ubiquinol + CO2 (R03145, EC 1.2.5.1). Catalysed by pyruvate dehydrogenase (quinone): C3E77_11280.
  Acetyl-CoA => Malonyl-CoA. ATP + Acetyl-CoA + HCO3- <=> ADP + Orthophosphate + Malonyl-CoA (R00742, EC 6.4.1.2). Catalysed by acetyl-CoA/propionyl-CoA/long-chain acyl-CoA carboxylase, biotin carboxylase, biotin carboxyl carrier protein: C3E77_03490.
  Acetyl-CoA <=> Acetate. Acetyl-CoA + Propanoate <=> Acetate + Propanoyl-CoA (R00928, EC 2.8.3.1). Catalysed by propionate CoA-transferase: C3E77_14280.
  Acetyl-CoA => alpha-Isopropylmalate. alpha-Isopropylmalate + CoA <=> Acetyl-CoA + 3-Methyl-2-oxobutanoic acid + H2O (R01213, EC 2.3.3.13). Catalysed by 2-isopropylmalate synthase: leuA (C3E77_08175).
  Phosphoenolpyruvate => Pyruvate. Nucleoside triphosphate + Pyruvate <=> NDP + Phosphoenolpyruvate (R02320, EC 2.7.1.40). Catalysed by pyruvate kinase: pyk.
  Oxaloacetate <=> Phosphoenolpyruvate. GTP + Oxaloacetate <=> GDP + Phosphoenolpyruvate + CO2 (R00431, EC 4.1.1.32). Catalysed by phosphoenolpyruvate carboxykinase (GTP): C3E77_03255.
  Oxaloacetate <=> Phosphoenolpyruvate. ITP + Oxaloacetate <=> IDP + Phosphoenolpyruvate + CO2 (R00726, EC 4.1.1.32). Catalysed by phosphoenolpyruvate carboxykinase (GTP): C3E77_03255.
  (S)-Malate <=> Fumarate. (S)-Malate <=> Fumarate + H2O (R01082, EC 4.2.1.2). Catalysed by fumarate hydratase, class II: aspA (C3E77_10135).
  (S)-Malate <=> Oxaloacetate. (S)-Malate + FAD <=> Oxaloacetate + FADH2 (R01257, EC 1.1.5.4). Catalysed by malate dehydrogenase (quinone): C3E77_02650.
  (S)-Lactate <=> Pyruvate. (S)-Lactate + NAD+ <=> Pyruvate + NADH + H+ (R00703, EC 1.1.1.27). Catalysed by L-lactate dehydrogenase: C3E77_14870.
  Ethanol <=> Acetaldehyde. Ethanol + NADP+ <=> Acetaldehyde + NADPH + H+ (R00746, EC 1.1.1.2). Catalysed by alcohol dehydrogenase (NADP+): C3E77_14155.
  Acetaldehyde <=> Acetate. Acetaldehyde + NAD+ + H2O <=> Acetate + NADH + H+ (R00710, EC 1.2.1.3). Catalysed by aldehyde dehydrogenase (NAD+): C3E77_04550, C3E77_10335.
  Ethanol <=> Acetaldehyde. Ethanol + NAD+ <=> Acetaldehyde + NADH + H+ (R00754, EC 1.1.1.1). Catalysed by alcohol dehydrogenase, propanol-preferring: C3E77_08290, C3E77_08380, C3E77_14820.

Other genes on the map
  C3E77_00780: alpha-hydroxy-acid oxidizing enzyme [K29125; EC 1.1.5.15]

Name of this pathway: Pyruvate metabolism - Mycetocola zhujimingii
KEGG pathway myl00620
Class: Metabolism > Carbohydrate metabolism

Modules complete in this genome
  Phosphate acetyltransferase-acetate kinase pathway, acetyl-CoA => acetate (M00579)
  Pyruvate oxidation, pyruvate => acetyl-CoA (M00307)
